IMP biosynthesis via de novo pathway in Samsonia erythrinae

Class: Purine metabolism. Proteins placed by automatic annotation (unreviewed entries).

Sub-pathway: IMP from 5-formamido-1-(5-phospho-D-ribosyl)imidazole-4-carboxamide
Step 1 of 1: IMP cyclohydrolase (EC 3.5.4.10); phosphoribosylaminoimidazolecarboxamide formyltransferase (EC 2.1.2.3). Genes: purH (EDC54_1191, A0A4R3VAB4)
  IMP + H2O = 5-formamido-1-(5-phospho-D-ribosyl)imidazole-4-carboxamide [RHEA:18445]
  (6R)-10-formyltetrahydrofolate + 5-amino-1-(5-phospho-beta-D-ribosyl)imidazole-4-carboxamide = 5-formamido-1-(5-phospho-D-ribosyl)imidazole-4-carboxamide + (6S)-5,6,7,8-tetrahydrofolate [RHEA:22192]

Sub-pathway: N(1)-(5-phospho-D-ribosyl)glycinamide from 5-phospho-alpha-D-ribose 1-diphosphate
Step 1 of 2: amidophosphoribosyltransferase (EC 2.4.2.14). Genes: purF (EDC54_103279, A0A4R3VST0)
  5-phospho-beta-D-ribosylamine + L-glutamate + diphosphate = 5-phospho-alpha-D-ribose 1-diphosphate + L-glutamine + H2O [RHEA:14905]
Step 2 of 2: phosphoribosylamine--glycine ligase (EC 6.3.4.13). Genes: purD (EDC54_1192, A0A4R3VAA3)
  5-phospho-beta-D-ribosylamine + glycine + ATP = N(1)-(5-phospho-beta-D-ribosyl)glycinamide + ADP + phosphate + H(+) [RHEA:17453]

Sub-pathway: N(2)-formyl-N(1)-(5-phospho-D-ribosyl)glycinamide from N(1)-(5-phospho-D-ribosyl)glycinamide (10-formyl THF route)
Step 1 of 1: phosphoribosylglycinamide formyltransferase 1 (EC 2.1.2.2). Genes: purN (EDC54_101327, A0A4V2VTU0)
  N(1)-(5-phospho-beta-D-ribosyl)glycinamide + (6R)-10-formyltetrahydrofolate = N(2)-formyl-N(1)-(5-phospho-beta-D-ribosyl)glycinamide + (6S)-5,6,7,8-tetrahydrofolate + H(+) [RHEA:15053]

Sub-pathway: N(2)-formyl-N(1)-(5-phospho-D-ribosyl)glycinamide from N(1)-(5-phospho-D-ribosyl)glycinamide (formate route)
Step 1 of 1: phosphoribosylglycinamide formyltransferase 2 (EC 6.3.1.21). Genes: purT (EDC54_1039, A0A4R3VKI3)
  N(1)-(5-phospho-beta-D-ribosyl)glycinamide + formate + ATP = N(2)-formyl-N(1)-(5-phospho-beta-D-ribosyl)glycinamide + ADP + phosphate + H(+) [RHEA:24829]

Sub-pathway: 5-amino-1-(5-phospho-D-ribosyl)imidazole from N(2)-formyl-N(1)-(5-phospho-D-ribosyl)glycinamide
Step 1 of 2: phosphoribosylformylglycinamidine synthase (EC 6.3.5.3). Genes: purL (EDC54_111107, A0A4R3VFN8)
  N(2)-formyl-N(1)-(5-phospho-beta-D-ribosyl)glycinamide + L-glutamine + ATP + H2O = 2-formamido-N(1)-(5-O-phospho-beta-D-ribosyl)acetamidine + L-glutamate + ADP + phosphate + H(+) [RHEA:17129]
Step 2 of 2: phosphoribosylformylglycinamidine cyclo-ligase (EC 6.3.3.1). Genes: purM (EDC54_101328, A0A4R3VS20)
  2-formamido-N(1)-(5-O-phospho-beta-D-ribosyl)acetamidine + ATP = 5-amino-1-(5-phospho-beta-D-ribosyl)imidazole + ADP + phosphate + H(+) [RHEA:23032]

Sub-pathway: 5-amino-1-(5-phospho-D-ribosyl)imidazole-4-carboxylate from 5-amino-1-(5-phospho-D-ribosyl)imidazole (N5-CAIR route)
Step 1 of 2: 5-(carboxyamino)imidazole ribonucleotide synthase (EC 6.3.4.18). Genes: purK (EDC54_103348, A0A4R3VQW0)
  5-amino-1-(5-phospho-beta-D-ribosyl)imidazole + hydrogencarbonate + ATP = 5-carboxyamino-1-(5-phospho-D-ribosyl)imidazole + ADP + phosphate + 2 H(+) [RHEA:19317]
Step 2 of 2: 5-(carboxyamino)imidazole ribonucleotide mutase (EC 5.4.99.18). Genes: purE (EDC54_103347, A0A4R3VPD5)
  5-carboxyamino-1-(5-phospho-D-ribosyl)imidazole + H(+) = 5-amino-1-(5-phospho-D-ribosyl)imidazole-4-carboxylate [RHEA:13193]

Sub-pathway: 5-amino-1-(5-phospho-D-ribosyl)imidazole-4-carboxamide from 5-amino-1-(5-phospho-D-ribosyl)imidazole-4-carboxylate
Step 1 of 2: phosphoribosylaminoimidazolesuccinocarboxamide synthase (EC 6.3.2.6). Genes: purC (EDC54_101338, A0A4R3VS28)
  5-amino-1-(5-phospho-D-ribosyl)imidazole-4-carboxylate + L-aspartate + ATP = (2S)-2-[5-amino-1-(5-phospho-beta-D-ribosyl)imidazole-4-carboxamido]succinate + ADP + phosphate + 2 H(+) [RHEA:22628]
Step 2 of 2: adenylosuccinate lyase (EC 4.3.2.2). Genes: EDC54_101889 (A0A4R3VTE2)
  N(6)-(1,2-dicarboxyethyl)-AMP = fumarate + AMP [RHEA:16853]
  (2S)-2-[5-amino-1-(5-phospho-beta-D-ribosyl)imidazole-4-carboxamido]succinate = 5-amino-1-(5-phospho-beta-D-ribosyl)imidazole-4-carboxamide + fumarate [RHEA:23920]

Sub-pathway: formate from 10-formyl-5,6,7,8-tetrahydrofolate
Step 1 of 1: formyltetrahydrofolate deformylase (EC 3.5.1.10). Genes: purU (EDC54_104108, A0A4R3VPK4)
  (6R)-10-formyltetrahydrofolate + H2O = (6S)-5,6,7,8-tetrahydrofolate + formate + H(+) [RHEA:19833]

Not placed at a step:
Other members. Genes: EDC54_10745 (A0A4R3VLB0)
